A KEGG organism pathway
Organism: Pimelobacter simplex (Prokaryotes > Bacteria > Actinomycetota > Pimelobacter)
Genes are placed on KEGG's reference pathway by orthology. The organism may not use every step.

Reactions:
Chorismate => 2-Amino-2-deoxyisochorismate. 2-Amino-2-deoxyisochorismate + L-Glutamate <=> Chorismate + L-Glutamine (R08956, EC 2.6.1.86). Catalysed by 2-amino-4-deoxychorismate synthase: KR76_01360.
Chorismate => Anthranilate. Chorismate + L-Glutamine <=> Anthranilate + Pyruvate + L-Glutamate (R00986, EC 4.1.3.27). Catalysed by anthranilate synthase component II: KR76_01370.

This pathway is Phenazine biosynthesis - Pimelobacter simplex.
KEGG pathway psim00405
Class: Metabolism > Biosynthesis of other secondary metabolites
